Pathway: Exopolysaccharide biosynthesis - Streptococcus viridans
KEGG pathway svf00543
Organism: Streptococcus viridans (Prokaryotes > Bacteria > Bacilli > Streptococcus)
Derived from the reference map by orthology, which does not show that the pathway is active here.
Class: Metabolism > Glycan biosynthesis and metabolism

[Genes]
* cysE (NCTC3166_01710): serine O-acetyltransferase [K00640; EC 2.3.1.30]
* tagO (NCTC3166_00422): UDP-N-acetylglucosamine:UDP-P N-acetylglucosaminyl-1-P transferase [K02851; EC 2.7.8.33, 2.7.8.35]
